Lipoic acid metabolism - Nanchangia anserum
KEGG pathway wik00785
Organism: Nanchangia anserum (Prokaryotes > Bacteria > Actinomycetota > Nanchangia)
Derived from the reference map by orthology, which does not show that the pathway is active here.
Class: Metabolism > Metabolism of cofactors and vitamins

Lipoic acid biosynthesis, plants and bacteria, octanoyl-ACP => dihydrolipoyl-E2/H (module M00881, complete in this genome)
1. Octanoyl-[acp] => [Lipoyl-carrier protein E2]-N6-octanoyl-L-lysine. Octanoyl-[acp] + Lipoyl-carrier protein E2 <=> [Lipoyl-carrier protein E2]-N6-octanoyl-L-lysine + Acyl-carrier protein (R12427, EC 2.3.1.181). Catalysed by lipoyl(octanoyl) transferase: lipB (H8R18_07415).
2. [Lipoyl-carrier protein E2]-N6-octanoyl-L-lysine => Enzyme N6-(dihydrolipoyl)lysine. [Lipoyl-carrier protein E2]-N6-octanoyl-L-lysine + [Fe-S] cluster scaffold protein carrying a [4Fe-4S]2+ cluster + 2 S-Adenosyl-L-methionine + 2 Reduced [2Fe-2S] ferredoxin + 8 H+ <=> Enzyme N6-(dihydrolipoyl)lysine + [Fe-S] cluster scaffold protein + 2 Hydrogen sulfide + 4 Fe2+ + 2 L-Methionine + 2 5'-Deoxyadenosine + 2 Oxidized [2Fe-2S] ferredoxin (R12423, EC 2.8.1.8). Catalysed by lipoyl synthase: lipA (H8R18_07410).
3. From the substrate of step 1: Octanoyl-[acp] => [Glycine cleavage system H]-N6-octanoyl-L-lysine. Octanoyl-[acp] + Glycine cleavage system H <=> [Glycine cleavage system H]-N6-octanoyl-L-lysine + Acyl-carrier protein (R12428, EC 2.3.1.181). Catalysed by lipoyl(octanoyl) transferase: lipB.
4. [Glycine cleavage system H]-N6-octanoyl-L-lysine => Dihydrolipoylprotein. [Glycine cleavage system H]-N6-octanoyl-L-lysine + [Fe-S] cluster scaffold protein carrying a [4Fe-4S]2+ cluster + 2 S-Adenosyl-L-methionine + 2 Reduced [2Fe-2S] ferredoxin + 8 H+ <=> Dihydrolipoylprotein + [Fe-S] cluster scaffold protein + 2 Hydrogen sulfide + 4 Fe2+ + 2 L-Methionine + 2 5'-Deoxyadenosine + 2 Oxidized [2Fe-2S] ferredoxin (R12424, EC 2.8.1.8). Catalysed by lipoyl synthase: lipA.

Further reactions
[Dihydrolipoyllysine-residue acetyltransferase] S-acetyldihydrolipoyllysine => Acetyl-CoA + Enzyme N6-(dihydrolipoyl)lysine. Acetyl-CoA + Enzyme N6-(dihydrolipoyl)lysine <=> CoA + [Dihydrolipoyllysine-residue acetyltransferase] S-acetyldihydrolipoyllysine (R02569, EC 2.3.1.12). Catalysed by pyruvate dehydrogenase E2 component (dihydrolipoyllysine-residue acetyltransferase): sucB (H8R18_03695).
Enzyme N6-(dihydrolipoyl)lysine <=> Enzyme N6-(lipoyl)lysine. Enzyme N6-(dihydrolipoyl)lysine + NAD+ <=> Enzyme N6-(lipoyl)lysine + NADH + H+ (R07618, EC 1.8.1.4). Catalysed by dihydrolipoyl dehydrogenase: lpdA (H8R18_03700).
Dihydrolipoylprotein <=> Lipoylprotein. Dihydrolipoylprotein + NAD+ <=> Lipoylprotein + NADH + H+ (R03815, EC 1.8.1.4). Catalysed by dihydrolipoyl dehydrogenase: lpdA.
2-Oxoglutarate + Thiamin diphosphate => 3-Carboxy-1-hydroxypropyl-ThPP. 2-Oxoglutarate + Thiamin diphosphate <=> 3-Carboxy-1-hydroxypropyl-ThPP + CO2 (R00621, EC 1.2.4.2). Catalysed by multifunctional 2-oxoglutarate metabolism enzyme: H8R18_01995.
3-Carboxy-1-hydroxypropyl-ThPP + Enzyme N6-(lipoyl)lysine <=> [Dihydrolipoyllysine-residue succinyltransferase] S-succinyldihydrolipoyllysine + Thiamin diphosphate (R03316, EC 1.2.4.2). Catalysed by multifunctional 2-oxoglutarate metabolism enzyme: H8R18_01995.
[Dihydrolipoyllysine-residue succinyltransferase] S-succinyldihydrolipoyllysine => Succinyl-CoA + Enzyme N6-(dihydrolipoyl)lysine. Succinyl-CoA + Enzyme N6-(dihydrolipoyl)lysine <=> CoA + [Dihydrolipoyllysine-residue succinyltransferase] S-succinyldihydrolipoyllysine (R02570, EC 2.3.1.61). Catalysed by multifunctional 2-oxoglutarate metabolism enzyme: H8R18_01995.

Modules complete in this genome
Lipoic acid biosynthesis, plants and bacteria, octanoyl-ACP => dihydrolipoyl-E2/H (M00881)
